Glycogen biosynthesis in Bifidobacterium lemurum

Class: Glycan biosynthesis. Proteins placed by automatic annotation (unreviewed entries).

Member: glucose-1-phosphate adenylyltransferase (EC 2.7.7.27). Genes: glgC (BLEM_1898, A0A261FM32)
  alpha-D-glucose 1-phosphate + ATP + H(+) = ADP-alpha-D-glucose + diphosphate [RHEA:12120]
Other members. Genes: glgB (BLEM_0994, A0A261FTN1)
